# Lj1g3v2806670 targets

Organism: Lotus japonicus
Source: PlantRegMap
Method: promoter motif matches that lie in conserved elements or pass the FunTFBS conservation filter

Targets with a functional binding site (FunTFBS) (39):
Lj1g3v3891960, Lj2g3v2002170, Lj1g3v3981490, Lj6g3v1371820, Lj0g3v0291099, Lj6g3v1371810, Lj3g3v2576280, Lj4g3v2730350, Lj0g3v0354889, Lj0g3v0276329, Lj4g3v0771120, Lj0g3v0149129, Lj1g3v1798690, Lj2g3v1550000, Lj6g3v2006260, Lj3g3v2735150, Lj1g3v2404350, Lj0g3v0085009, Lj0g3v0091679, Lj0g3v0241539, Lj5g3v0627010, Lj1g3v3891950, Lj5g3v2297740, Lj5g3v0626930, Lj2g3v2015200,
Lj4g3v3056200, Lj0g3v0236929, Lj0g3v0187619, Lj0g3v0130899, Lj0g3v0129119, Lj0g3v0134879, Lj6g3v1786790, Lj1g3v1819870, Lj3g3v2665420, Lj3g3v0115920, Lj2g3v0949390, Lj6g3v2244450, Lj1g3v4789570, Lj3g3v2576270

Targets with a motif in a conserved element (111):
Lj0g3v0306069, Lj0g3v0304029, Lj2g3v1199950, Lj4g3v0975530, Lj2g3v1768560, Lj1g3v3553730, Lj0g3v0095829, Lj0g3v0073799, Lj3g3v2849060, Lj0g3v0304859, Lj0g3v0357749, Lj2g3v1378760, Lj0g3v0309609, Lj1g3v3439090, Lj1g3v2809490, Lj0g3v0352379, Ljchlorog3v0010740, Lj4g3v3115040, Lj0g3v0300479, Lj0g3v0345419, Lj0g3v0296299, Lj0g3v0318249, Lj0g3v0305979, Lj0g3v0310389, Lj0g3v0303739,
Lj0g3v0101029, Lj0g3v0355009, Lj5g3v0102620, Lj0g3v0328009, Lj0g3v0322399, Lj0g3v0317809, Lj3g3v3200830, Lj3g3v3313890, Lj0g3v0308469, Lj0g3v0362579, Lj0g3v0241409, Lj5g3v0134300, Lj0g3v0078789, Lj0g3v0333689, Lj0g3v0200629, Lj0g3v0350599, Lj0g3v0338619, Lj0g3v0300339, Lj5g3v2166270, Lj0g3v0305679, Lj0g3v0304699, Lj0g3v0100069, Lj0g3v0349549, Lj0g3v0347809, Lj0g3v0339549,
Lj0g3v0348459, Lj0g3v0306689, Lj0g3v0347709, Lj0g3v0311969, Lj0g3v0304549, Lj0g3v0347529, Lj0g3v0339389, Lj0g3v0065159, Lj0g3v0092409, Lj0g3v0292759, Lj0g3v0331329, Lj0g3v0351109, Lj0g3v0349279, Lj0g3v0334279, Lj0g3v0326899, Lj0g3v0100079, Lj0g3v0343369, Lj5g3v1949660, Lj5g3v1949680, Lj1g3v0203170, Lj0g3v0324349, Lj0g3v0359579, Lj4g3v2139650, Lj0g3v0011709, Lj1g3v1442780,
Lj0g3v0326989, Lj0g3v0062579, Lj0g3v0338929, Lj0g3v0305969, Lj0g3v0011699, Lj2g3v0824650, Lj0g3v0065169, Lj0g3v0062569, Lj0g3v0183899, Lj0g3v0331679, Lj0g3v0301999, Lj0g3v0055069, Lj0g3v0342019, Lj0g3v0316219, Lj0g3v0308459, Lj1g3v3439070, Lj0g3v0019969, Ljmitog3v0000680, Lj0g3v0196509, Lj0g3v0354379, Lj0g3v0334839, Lj0g3v0309749, Lj4g3v2618490, Lj6g3v1421130, Lj0g3v0292899,
Lj0g3v0214909, Lj0g3v0320099, Lj2g3v3022860, Lj1g3v1442770, Lj3g3v0428460, Lj2g3v1758470, Lj2g3v0661380, Lj0g3v0316289, Lj0g3v0299119, Lj2g3v1437090, Ljchlorog3v0010760
